Reactions with no subsystem in Paracoccus sphaerophysae HAMBI 3106
Subsystem of EMBL GEMs Paracoccus sphaerophysae HAMBI 3106, a genome-scale metabolic model of Paracoccus sphaerophysae HAMBI 3106. It holds 16 reactions and 10 genes.

1. L-alanine dehydrogenase (ALAD_syn), EC 1.4.1.1
   H+ + NADH + Ammonium + Pyruvate => L-Alanine + H2O + NAD+  (cytosol)
   Genes: WP_036719893.1

2. Biomass reaction (Growth)
   0.000215957 10-Formyltetrahydrofolate + 0.497466 L-Alanine + 0.000215957 S-Adenosyl-L-methionine + 0.286451 L-Arginine + 0.233442 L-Asparagine + 0.233442 L-Aspartate + 52.4155 ATP + 0.00504062 Calcium + 0.00504062 Chloride + 0.000557809 CoA + 9.68419e-05 Co2+ + 0.129292 CTP + 0.000686609 Cu2+ + 0.0886878 L-Cysteine + 0.0253397 DATP + 0.0261638 DCTP + 0.0261638 DGTP + 0.0253397 DTTP + 0.000215957 FAD + 0.00650293 Fe2+ + 0.00756142 Fe3+ + 0.254849 L-Glutamine + 0.254849 L-Glutamate + 0.59329 Glycine + 0.208303 GTP + 47.0666 H2O + 0.0917461 L-Histidine + 0.281354 L-Isoleucine + 0.189029 Potassium + 0.436303 L-Leucine + 0.332324 L-Lysine + 0.148832 L-Methionine + 0.00840103 Magnesium + 0.000215957 5,10-Methylenetetrahydrofolate + 0.000669178 Mn2+ + 9.68419e-05 Menaquinol 8 + 0.00177318 NAD+ + 0.000432883 NADP+ + 0.179414 L-Phenylalanine + 0.214074 L-Proline + 0.000215957 Pyridoxal 5'-phosphate + 0.000215957 Riboflavin + 0.208977 L-Serine + 0.004201 Sulfate + 0.000215957 5,6,7,8-Tetrahydrofolate + 0.000215957 Thiamine diphosphate + 0.245675 L-Threonine + 0.0550478 L-Tryptophan + 0.133541 L-Tyrosine + 0.0968419 Undecaprenyl-diphospho-N-acetylmuramoyl-(N-acetylglucosamine)-L-ala-D-glu-meso-2,6-diaminopimeloyl-D-ala-D-ala + 0.139553 UTP + 0.409798 L-Valine + 0.000330231 Zinc => 52.2462 ADP + 52.2462 H+ + 52.242 Phosphate + 0.749462 Diphosphate  (cytosol)

3. Alcohol dehydrogenase (propanol) (ALCD3), EC 1.1.1.202
   NAD+ + 1-Propanol <=> H+ + NADH + Propanal  (cytosol)
   Genes: WP_036722438.1

4. 3 hydroxyacyl CoA dehydratase  3 hydroxydodecanoyl CoA (ECOAH5_2)
   (S)-3-Hydroxydodecanoyl-CoA <=> H2O + Trans Dodec 2 enoyl CoA  (cytosol)
   Genes: WP_036718160.1

5. Glutaredoxin reductase (GRXR), EC 1.8.4.2
   Glutaredoxin (oxidized) + 2 Reduced glutathione => Glutaredoxin (reduced) + Oxidized glutathione  (cytosol)
   Genes: WP_036718972.1

6. SCYSSL (SCYSSL_1)
   2 Reduced glutathione + S-Sulfo-L-cysteine <=> L-Cysteine + Oxidized glutathione + H+ + Sulfite  (cytosol)

7. 3 hydroxyacyl CoA dehydrogenase  acetoacetyl CoA (HACD1_2)
   Acetoacetyl-CoA + H+ + NADH <=> NAD+ + S 3 Hydroxybutyryl CoA  (cytosol)
   Genes: WP_036721408.1

8. 3 hydroxyacyl CoA dehydratase  3 hydroxybutanoyl CoA (ECOAH1_2)
   S 3 Hydroxybutyryl CoA <=> Crotonoyl-CoA + H2O  (cytosol)
   Genes: WP_036718160.1

9. 2-hydroxyhepta-2,4-diene-1,7-dioate isomerase (HHDDI_1)
   2-Hydroxyhepta-2-4-dienedioate <=> 2-Oxohept-3-ene-1,7-dioate  (cytosol)

10. Acetohydroxy acid isomeroreductase (KARA1i), EC 1.1.1.86
   (S)-2-Acetolactate + H+ + NADPH => (R)-2,3-Dihydroxy-3-methylbutanoate + NADP+  (cytosol)
   Genes: WP_036719724.1

11. 3-ketoacyl-CoA thiolase (KAT2), EC 2.3.1.9
   3-Oxohexanoyl-CoA + CoA => Acetyl-CoA + Butanoyl-CoA  (cytosol)
   Genes: WP_036721810.1

12. Hydroxymethylglutaryl CoA synthase (ir) (HMGCOASi), EC 2.3.3.10
   Acetoacetyl-CoA + Acetyl-CoA + H2O => CoA + H+ + Hydroxymethylglutaryl CoA  (cytosol)

13. 3-ketoacyl-CoA thiolase (KAT3), EC 2.3.1.9
   3-Oxooctanoyl-CoA + CoA => Acetyl-CoA + Hexanoyl-CoA (n-C6:0CoA)  (cytosol)

14. 3-ketoacyl-CoA thiolase (KAT4), EC 2.3.1.9
   3-Oxodecanoyl-CoA + CoA => Acetyl-CoA + Octanoyl-CoA (n-C8:0CoA)  (cytosol)

15. Phosphoglycerate kinase (PGK_1)
   3-Phospho-D-glyceroyl phosphate + ADP <=> 3-Phospho-D-glycerate + ATP  (cytosol)
   Genes: WP_036716934.1

16. Phosphoglycerate mutase (PGM_1), EC 5.4.2.12
   3-Phospho-D-glycerate <=> D-Glycerate 2-phosphate  (cytosol)
   Genes: WP_036716661.1 or WP_036721772.1